Glutamate metabolism in Chlorobium phaeobacteroides BS1
Subsystem of AGORA2 Chlorobium phaeobacteroides BS1, a genome-scale metabolic model of Chlorobium phaeobacteroides BS1, version 2.01. It holds 4 reactions and 9 genes.

reaction | equation | compartment | EC | gene rule | PMID
glutamate racemase | D-Glutamate <=> L-glutamate | cytosol | 5.1.1.3 | CPHAMN1_RS09965 | -
Glutamine Synthetase | ATP + L-glutamate + Ammonium => ADP + L-glutamine + proton + hydrogenphosphate | cytosol | 6.3.1.2 | CPHAMN1_RS04725 | -
glutaminase | L-glutamine + Water => L-glutamate + Ammonium | cytosol | 1.4.1.13, 1.4.7.1, 3.5.1.2, 3.5.1.38, 4.3.3.6, 6.3.4.2, 6.3.5.2, 6.3.5.4, 6.3.5.5 | CPHAMN1_RS04235 | -
L-Glutamate:NADP+ oxidoreductase (transaminating) | 2 L-glutamate + Nicotinamide adenine dinucleotide phosphate <=> 2-Oxoglutarate + L-glutamine + proton + Nicotinamide adenine dinucleotide phosphate - reduced | cytosol | 1.4.1.13 | (CPHAMN1_RS12165 or CPHAMN1_RS11485 or CPHAMN1_RS03365 or CPHAMN1_RS02910) and (CPHAMN1_RS03370 or CPHAMN1_RS02320) | -

Genes: CPHAMN1_RS04725, CPHAMN1_RS04235, CPHAMN1_RS12165, CPHAMN1_RS11485, CPHAMN1_RS03365, CPHAMN1_RS02910, CPHAMN1_RS03370, CPHAMN1_RS02320, CPHAMN1_RS09965